A KEGG organism pathway
Organism: Frondihabitans sucicola (Prokaryotes > Bacteria > Actinomycetota > Frondihabitans)
Projected from a reference pathway through KEGG orthologs, so not all of it need apply to this organism.

[Interactions and regulation (reference wiring, genes placed by orthology)]
  Key: -> activation, -| inhibition, => induced expression, =| repressed expression, --- binding, -+- dissociation, ..> indirect effect, -/- lost interaction, ... state change.
  Orthophosphate is linked to GCM10025867_15000 [senX3] (relation type not given)
  GCM10025867_15000 [senX3] -> regX3 (phosphorylation)
  regX3 => GCM10025867_07320 [ALP]; GCM10025867_14740 [pstS]; GCM10025867_15000 [senX3]
  Potassium cation -> GCM10025867_01790 [kdpD]/GCM10025867_01800 [kdpD]
  GCM10025867_01790 [kdpD]/GCM10025867_01800 [kdpD] -> GCM10025867_01810 [kdpE] (phosphorylation)
  GCM10025867_01810 [kdpE] => kdpA; kdpB; kdpC
  GCM10025867_37110 [mtrB] -> GCM10025867_37120 [mtrA] (phosphorylation)
  GCM10025867_37120 [mtrA] => GCM10025867_09270 [dnaA]

[Genes]
  GCM10025867_07320: alkaline phosphatase [K01077; EC 3.1.3.1]
  GCM10025867_15000: two-component sensor histidine kinase [K07768; EC 2.7.13.3]
  regX3 (GCM10025867_15010): sensory transduction protein regX3 [K07776]
  GCM10025867_14740: phosphate-binding protein PstS [K02040]
  GCM10025867_12420: flagellin [K02406]
  fliA (GCM10025867_12410): RNA polymerase sigma factor FliA [K02405]
  motA (GCM10025867_12650): flagellar motor protein [K02556]
  GCM10025867_01790: hypothetical protein [K07646; EC 2.7.13.3]
  GCM10025867_01800: hypothetical protein [K07646; EC 2.7.13.3]
  GCM10025867_01810: DNA-binding response regulator [K07667]
  kdpA (GCM10025867_01760): potassium-transporting ATPase potassium-binding subunit [K01546]
  kdpB (GCM10025867_01770): potassium-transporting ATPase ATP-binding subunit [K01547; EC 7.2.2.6]
  kdpC (GCM10025867_01780): potassium-transporting ATPase KdpC subunit [K01548]
  GCM10025867_28410: hypothetical protein [K02259; EC 1.17.99.9]
  GCM10025867_21050: hypothetical protein [K08372; EC 3.4.21.-]
  GCM10025867_37110: hypothetical protein [K07654; EC 2.7.13.3]
  GCM10025867_37120: DNA-binding response regulator [K07670]
  GCM10025867_09270: hypothetical protein [K02313]
  GCM10025867_35630: D-alanyl-D-alanine dipeptidase [K08641; EC 3.4.13.22]
  GCM10025867_15430: hypothetical protein [K07260; EC 3.4.17.14]
  GCM10025867_41050: hypothetical protein [K01644; EC 4.1.3.34]
  GCM10025867_12760: hypothetical protein [K03563]
  GCM10025867_38800: hypothetical protein [K02283; EC 7.4.2.8]
  GCM10025867_30530: glutamine synthetase [K01915; EC 6.3.1.2]
  GCM10025867_30630: type I glutamate--ammonia ligase [K01915; EC 6.3.1.2]
  GCM10025867_12980: hypothetical protein [K02650]
  GCM10025867_48530: hypothetical protein [K02650]
  GCM10025867_48540: hypothetical protein [K02650]
  GCM10025867_48990: hypothetical protein [K02650]
  GCM10025867_31890: hypothetical protein [K00425; EC 7.1.1.7]
  GCM10025867_31880: cytochrome c oxidase assembly protein [K00426; EC 7.1.1.7]
  GCM10025867_04250: hypothetical protein [K25307; EC 3.1.3.48]
  ptpA (GCM10025867_06160): low molecular weight protein-tyrosine-phosphatase [K25307; EC 3.1.3.48]
  celA1_1 (GCM10025867_06300): glucanase [K01179; EC 3.2.1.4]
  celA1_2 (GCM10025867_23750): glucanase [K01179; EC 3.2.1.4]

The pathway described above: Two-component system - Frondihabitans sucicola
KEGG pathway fsb02020
Class: Environmental Information Processing > Signal transduction
